A KEGG organism pathway
Organism: Paraburkholderia megapolitana (Prokaryotes > Bacteria > Betaproteobacteria > Paraburkholderia)
Derived from the reference map by orthology, which does not show that the pathway is active here.

Reaction sequence 1 (genes listed for only part of it):
1) D-Glyceraldehyde 3-phosphate + Pyruvate <=> 1-Deoxy-D-xylulose 5-phosphate. Pyruvate + D-Glyceraldehyde 3-phosphate <=> 1-Deoxy-D-xylulose 5-phosphate + CO2 (R05636, EC 2.2.1.7). Catalysed by 1-deoxy-D-xylulose-5-phosphate synthase: FNZ07_06490.
2) 1-Deoxy-D-xylulose 5-phosphate => 2-C-Methyl-D-erythritol 4-phosphate. 2-C-Methyl-D-erythritol 4-phosphate + NADP+ <=> 1-Deoxy-D-xylulose 5-phosphate + NADPH + H+ (R05688, EC 1.1.1.267). Catalysed by 1-deoxy-D-xylulose-5-phosphate reductoisomerase: FNZ07_24695.
3) 2-C-Methyl-D-erythritol 4-phosphate => 4-(Cytidine 5'-diphospho)-2-C-methyl-D-erythritol. 2-C-Methyl-D-erythritol 4-phosphate + CTP <=> 4-(Cytidine 5'-diphospho)-2-C-methyl-D-erythritol + Diphosphate (R05633, EC 2.7.7.60). Catalysed by 2-C-methyl-D-erythritol 4-phosphate cytidylyltransferase: FNZ07_22450.
4) 4-(Cytidine 5'-diphospho)-2-C-methyl-D-erythritol => 2-Phospho-4-(cytidine 5'-diphospho)-2-C-methyl-D-erythritol. 4-(Cytidine 5'-diphospho)-2-C-methyl-D-erythritol + ATP <=> 2-Phospho-4-(cytidine 5'-diphospho)-2-C-methyl-D-erythritol + ADP (R05634, EC 2.7.1.148). Catalysed by 4-diphosphocytidyl-2-C-methyl-D-erythritol kinase: ispE (FNZ07_15550).
5) 2-Phospho-4-(cytidine 5'-diphospho)-2-C-methyl-D-erythritol => 2-C-Methyl-D-erythritol 2,4-cyclodiphosphate. 2-Phospho-4-(cytidine 5'-diphospho)-2-C-methyl-D-erythritol <=> 2-C-Methyl-D-erythritol 2,4-cyclodiphosphate + CMP (R05637, EC 4.6.1.12). Catalysed by 2-C-methyl-D-erythritol 2,4-cyclodiphosphate synthase: FNZ07_22455.
6) 2-C-Methyl-D-erythritol 2,4-cyclodiphosphate => 1-Hydroxy-2-methyl-2-butenyl 4-diphosphate. 2-C-Methyl-D-erythritol 2,4-cyclodiphosphate + 2 Reduced ferredoxin <=> 1-Hydroxy-2-methyl-2-butenyl 4-diphosphate + H2O + 2 Oxidized ferredoxin (R08689, EC 1.17.7.1). Catalysed by (E)-4-hydroxy-3-methylbut-2-enyl-diphosphate synthase: ispG (FNZ07_25170). Alternatively: 1-Hydroxy-2-methyl-2-butenyl 4-diphosphate + H2O + Oxidized flavodoxin <=> 2-C-Methyl-D-erythritol 2,4-cyclodiphosphate + Reduced flavodoxin (R10859, EC 1.17.7.3). Catalysed by (E)-4-hydroxy-3-methylbut-2-enyl-diphosphate synthase: ispG.
7) 1-Hydroxy-2-methyl-2-butenyl 4-diphosphate => Isopentenyl diphosphate. 1-Hydroxy-2-methyl-2-butenyl 4-diphosphate + 2 Reduced ferredoxin + 2 H+ <=> Isopentenyl diphosphate + 2 Oxidized ferredoxin + H2O (R05884, EC 1.17.7.4). Catalysed by 4-hydroxy-3-methylbut-2-en-1-yl diphosphate reductase: ispH (FNZ07_04825), ispH (FNZ07_29300).
8) Isopentenyl diphosphate <=> Dimethylallyl diphosphate. Reaction R01123. No gene is listed for this step.

Reaction sequence 2 (genes listed for only part of it):
1) Dimethylallyl diphosphate + Isopentenyl diphosphate => Geranyl diphosphate. Dimethylallyl diphosphate + Isopentenyl diphosphate <=> Diphosphate + Geranyl diphosphate (R01658, EC 2.5.1.1). Catalysed by farnesyl diphosphate synthase: FNZ07_06485.
2) Geranyl diphosphate + Isopentenyl diphosphate => trans,trans-Farnesyl diphosphate. Geranyl diphosphate + Isopentenyl diphosphate <=> Diphosphate + trans,trans-Farnesyl diphosphate (R02003, EC 2.5.1.10). Catalysed by farnesyl diphosphate synthase: FNZ07_06485.
3) trans,trans-Farnesyl diphosphate + Isopentenyl diphosphate => Geranylgeranyl diphosphate. Reaction R02061. No gene is listed for this step.

Further reactions:
* Acetyl-CoA <=> Acetoacetyl-CoA. 2 Acetyl-CoA <=> CoA + Acetoacetyl-CoA (R00238, EC 2.3.1.16, 2.3.1.9). Catalysed by acetyl-CoA C-acetyltransferase: FNZ07_14915, FNZ07_21550, FNZ07_22330, FNZ07_22360, FNZ07_22745.
* trans-Anhydromevalonate 5-phosphate => Isopentenyl phosphate. trans-Anhydromevalonate 5-phosphate <=> Isopentenyl phosphate + CO2 (R12895, EC 4.1.1.126). Catalysed by flavin prenyltransferase: FNZ07_31180.
* 1-Hydroxy-2-methyl-2-butenyl 4-diphosphate => Dimethylallyl diphosphate. Dimethylallyl diphosphate + 2 Oxidized ferredoxin + H2O <=> 1-Hydroxy-2-methyl-2-butenyl 4-diphosphate + 2 Reduced ferredoxin + 2 H+ (R08210, EC 1.17.7.4). Catalysed by 4-hydroxy-3-methylbut-2-en-1-yl diphosphate reductase: ispH.
* trans,trans-Farnesyl diphosphate => di-trans,poly-cis-Undecaprenyl diphosphate. trans,trans-Farnesyl diphosphate + 8 Isopentenyl diphosphate <=> di-trans,poly-cis-Undecaprenyl diphosphate + 8 Diphosphate (R06447, EC 2.5.1.31). Catalysed by undecaprenyl diphosphate synthase: uppS (FNZ07_24705).
* trans,trans-Farnesyl diphosphate => all-trans-Octaprenyl diphosphate. trans,trans-Farnesyl diphosphate + 5 Isopentenyl diphosphate <=> all-trans-Octaprenyl diphosphate + 5 Diphosphate (R09248, EC 2.5.1.90). Catalysed by octaprenyl-diphosphate synthase: FNZ07_30775.
* S-Farnesyl protein => Protein C-terminal S-farnesyl-L-cysteine. S-Farnesyl protein + H2O <=> Protein C-terminal S-farnesyl-L-cysteine + Peptide (R09845, EC 3.4.24.84). Catalysed by STE24 endopeptidase: FNZ07_27810.

Compounds on the reference map, across all species:
Pyruvate; Acetyl-CoA; D-Glyceraldehyde 3-phosphate; Isopentenyl diphosphate; Dimethylallyl diphosphate; Acetoacetyl-CoA; Geranyl diphosphate; Geranylgeranyl diphosphate; (S)-3-Hydroxy-3-methylglutaryl-CoA; (R)-Mevalonate; trans,trans-Farnesyl diphosphate; (R)-5-Phosphomevalonate; (2E,6E)-Farnesol; (R)-5-Diphosphomevalonate; all-trans-Hexaprenyl diphosphate; cis-1,4-Polyisoprene; 2-trans,6-trans-Farnesal; all-trans-Nonaprenyl diphosphate; all-trans-Octaprenyl diphosphate; all-trans-Heptaprenyl diphosphate; Protein C-terminal S-farnesyl-L-cysteine; di-trans,poly-cis-Undecaprenyl diphosphate; Protein C-terminal S-farnesyl-L-cysteine methyl ester; Phytyl diphosphate; ditrans,polycis-Polyprenyl diphosphate; Polyprenol; 2-C-Methyl-D-erythritol 4-phosphate; 4-(Cytidine 5'-diphospho)-2-C-methyl-D-erythritol; 2-Phospho-4-(cytidine 5'-diphospho)-2-C-methyl-D-erythritol; 1-Deoxy-D-xylulose 5-phosphate; 2-C-Methyl-D-erythritol 2,4-cyclodiphosphate; 1-Hydroxy-2-methyl-2-butenyl 4-diphosphate; Isoprene; 2-cis,6-trans-Farnesyl diphosphate; all-trans-Decaprenyl diphosphate; trans,octacis-Decaprenyl diphosphate; Farnesylcysteine; 2-cis,6-cis-Farnesyl diphosphate; tritrans,heptacis-Undecaprenyl diphosphate; trans,polycis-Polyprenyl diphosphate; S-Farnesyl protein; trans,trans-Farnesyl phosphate; Isopentenyl phosphate; (R)-Mevalonate 3-phosphate; (R)-Mevalonate 3,5-bisphosphate; trans-Anhydromevalonate 5-phosphate

This pathway is Terpenoid backbone biosynthesis - Paraburkholderia megapolitana.
KEGG pathway pmeg00900
Class: Metabolism > Metabolism of terpenoids and polyketides

Terpenoids, also known as isoprenoids, are a large class of natural products consisting of isoprene (C5) units. There are two biosynthetic pathways, the mevalonate pathway and the non-mevalonate pathway or the MEP/DOXP pathway, for the terpenoid building blocks: isopentenyl diphosphate (IPP) and dimethylallyl diphosphate (DMAPP). The action of prenyltransferases then generates higher-order building blocks: geranyl diphosphate (GPP), farsenyl diphosphate (FPP), and geranylgeranyl diphosphate (GGPP), which are the precursors of monoterpenoids (C10), sesquiterpenoids (C15), and diterpenoids (C20), respectively. Condensation of these building blocks gives rise to the precursors of sterols (C30) and carotenoids (C40). The MEP/DOXP pathway is absent in higher animals and fungi, but in green plants the MEP/DOXP and mevalonate pathways co-exist in separate cellular compartments. The MEP/DOXP pathway, operating in the plastids, is responsible for the formation of essential oil monoterpenes and linalyl acetate, some sesquiterpenes, diterpenes, and carotenoids and phytol. The mevalonate pathway, operating in the cytosol, gives rise to triterpenes, sterols, and most sesquiterpenes.

Related pathways:
* Glycolysis / Gluconeogenesis; Steroid biosynthesis; Ubiquinone and other terpenoid-quinone biosynthesis; Cysteine and methionine metabolism; Carotenoid biosynthesis; Sesquiterpenoid and triterpenoid biosynthesis
